A KEGG organism pathway
Organism: Rickettsia japonica (Prokaryotes > Bacteria > Alphaproteobacteria > Rickettsia)
Genes are placed on KEGG's reference pathway by orthology. The organism may not use every step.

## Reactions
- L-Valine <=> 3-Methyl-2-oxobutanoic acid. L-Valine + 2-Oxoglutarate <=> 3-Methyl-2-oxobutanoic acid + L-Glutamate (R01214, EC 2.6.1.42). Catalysed by branched-chain amino acid aminotransferase: ilvE (RJP_0459).
- Dephospho-CoA => CoA. ATP + Dephospho-CoA <=> ADP + CoA (R00130, EC 2.7.1.24). Catalysed by dephospho-CoA kinase: coaE (RJP_0828).
- CoA + Apo-[acyl-carrier protein] => Acyl-carrier protein + Adenosine 3',5'-bisphosphate. CoA + Apo-[acyl-carrier protein] <=> Adenosine 3',5'-bisphosphate + Acyl-carrier protein (R01625, EC 2.7.8.7). Catalysed by holo-[acyl-carrier protein] synthase: acpS (RJP_0656).

The pathway described above: Pantothenate and CoA biosynthesis - Rickettsia japonica
KEGG pathway rja00770
Class: Metabolism > Metabolism of cofactors and vitamins
